Gut microbiome atlas model msp_0466: Alanine, aspartate and glutamate metabolism
Organism: unclassified Sutterella (metagenomic species pangenome msp_0466)
15 reactions.
The model file names no subsystems; reactions are grouped by the subsystem or pathway that their identifiers have in BiGG, VMH, KEGG or MetaCyc, so a group may be only a fragment of its pathway.

1. 2-Oxoglutaramate amidohydrolase (rxn00200), EC 3.5.1.3
   H2O + 2-Oxoglutaramate → NH3 + 2-Oxoglutarate  (cytosol)

2. L-Glutamate:NADP+ oxidoreductase (transaminating) (rxn00085), EC 1.4.1.13
   NADPH + 2-Oxoglutarate + L-Glutamine + H+ → NADP + 2 L-Glutamate  (cytosol)

3. L-Glutamate:ammonia ligase (ADP-forming) (rxn00187), EC 6.3.1.2
   ATP + NH3 + L-Glutamate → ADP + Phosphate + L-Glutamine + H+  (cytosol)

4. L-Glutamine amidohydrolase (rxn00189), EC 3.5.1.2, 3.5.1.38, 6.3.5.5
   H2O + L-Glutamine → NH3 + L-Glutamate  (cytosol)

5. L-Alanine:2-oxoglutarate aminotransferase (rxn00191), EC 2.6.1.2
   2-Oxoglutarate + L-Alanine ⇌ Pyruvate + L-Glutamate  (cytosol)

6. 4-Aminobutanoate:2-oxoglutarate aminotransferase (rxn01204), EC 2.6.1.19
   2-Oxoglutarate + GABA ⇌ L-Glutamate + 4-Oxobutanoate  (cytosol)

7. Succinate-semialdehyde:NADP+ oxidoreductase (rxn00509), EC 1.2.1.16
   H2O + NADP + 4-Oxobutanoate → NADPH + Succinate + 2 H+  (cytosol)

8. L-Glutamine:D-fructose-6-phosphate aminotransferase (hexose (rxn00555), EC 2.6.1.16
   L-Glutamine + D-fructose-6-phosphate → L-Glutamate + D-Glucosamine phosphate  (cytosol)

9. L-Glutamate:NADP+ oxidoreductase (deaminating) (rxn00184), EC 1.4.1.3, 1.4.1.4
   NADPH + NH3 + 2-Oxoglutarate + H+ → H2O + NADP + L-Glutamate  (cytosol)

10. 2-Oxosuccinamate amidohydrolase (rxn00254), EC 3.5.1.3
   H2O + 2-Oxosuccinamate → NH3 + Oxaloacetate  (cytosol)

11. L-Asparagine amidohydrolase (rxn00342), EC 3.5.1.1, 3.5.1.38
   H2O + L-Asparagine → NH3 + L-Aspartate  (cytosol)

12. L-Aspartate ammonia-lyase (rxn00347), EC 3.5.1.38, 4.3.1.1
   L-Aspartate → NH3 + Fumarate  (cytosol)

13. L-Aspartate racemase (rxn00348), EC 5.1.1.13
   L-Aspartate ⇌ D-Aspartate  (cytosol)

14. L-Citrulline:L-aspartate ligase (AMP-forming) (rxn01434), EC 6.3.4.5
   ATP + L-Aspartate + Citrulline ⇌ PPi + AMP + L-Argininosuccinate  (cytosol)

15. N-(L-Argininosuccinate) arginie-lyase (rxn00802), EC 4.3.2.1
   L-Argininosuccinate → L-Arginine + Fumarate  (cytosol)